Organism: Agrococcus casei LMG 22410. Proteins placed by automatic annotation (unreviewed entries).

Member: D-alanine--D-alanine ligase (EC 6.3.2.4). Genes: ddl (CZ674_13660, A0A1R4GPK1)
  2 D-alanine + ATP = D-alanyl-D-alanine + ADP + phosphate + H(+) [RHEA:11224]
Member: UDP-N-acetylmuramate dehydrogenase (EC 1.3.1.98). Genes: murB (CZ674_11965, A0A1R4GHN3)
  UDP-N-acetyl-alpha-D-muramate + NADP(+) = UDP-N-acetyl-3-O-(1-carboxyvinyl)-alpha-D-glucosamine + NADPH + H(+) [RHEA:12248]
Member: glutamate racemase (EC 5.1.1.3). Genes: murI (CZ674_06925, A0A1R4FVS8)
  L-glutamate = D-glutamate [RHEA:12813]
Member: UDP-N-acetylmuramoyl-L-alanine--D-glutamate ligase (EC 6.3.2.9). Genes: murD (CZ674_08935, A0A1R4G5J1)
  UDP-N-acetyl-alpha-D-muramoyl-L-alanine + D-glutamate + ATP = UDP-N-acetyl-alpha-D-muramoyl-L-alanyl-D-glutamate + ADP + phosphate + H(+) [RHEA:16429]
Member: UDP-N-acetylglucosamine 1-carboxyvinyltransferase (EC 2.5.1.7). Genes: murA (CZ674_13645, A0A1R4GP86)
  phosphoenolpyruvate + UDP-N-acetyl-alpha-D-glucosamine = UDP-N-acetyl-3-O-(1-carboxyvinyl)-alpha-D-glucosamine + phosphate [RHEA:18681]
Member: UDP-N-acetylmuramate--L-alanine ligase (EC 6.3.2.8). Genes: murC (CZ674_08920, A0A1R4G5G9)
  UDP-N-acetyl-alpha-D-muramate + L-alanine + ATP = UDP-N-acetyl-alpha-D-muramoyl-L-alanine + ADP + phosphate + H(+) [RHEA:23372]
Member: UDP-N-acetylmuramoyl-tripeptide--D-alanyl-D-alanine ligase (EC 6.3.2.10). Genes: murF (CZ674_08945, A0A1R4G5K2)
  D-alanyl-D-alanine + UDP-N-acetyl-alpha-D-muramoyl-L-alanyl-gamma-D-glutamyl-meso-2,6-diaminopimelate + ATP = UDP-N-acetyl-alpha-D-muramoyl-L-alanyl-gamma-D-glutamyl-meso-2,6-diaminopimeloyl-D-alanyl-D-alanine + ADP + phosphate + H(+) [RHEA:28374]
Member: phospho-N-acetylmuramoyl-pentapeptide-transferase (EC 2.7.8.13). Genes: mraY (CZ674_08940, A0A1R4G5Y7)
  UDP-N-acetyl-alpha-D-muramoyl-L-alanyl-gamma-D-glutamyl-meso-2,6-diaminopimeloyl-D-alanyl-D-alanine + di-trans,octa-cis-undecaprenyl phosphate = di-trans,octa-cis-undecaprenyl diphospho-N-acetyl-alpha-D-muramoyl-L-alanyl-D-glutamyl-meso-2,6-diaminopimeloyl-D-alanyl-D-alanine + UMP [RHEA:28386]
Member: undecaprenyldiphospho-muramoylpentapeptide beta-N-acetylglucosaminyltransferase (EC 2.4.1.227). Genes: murG (CZ674_08925, A0A1R4G5W5)
  di-trans,octa-cis-undecaprenyl diphospho-N-acetyl-alpha-D-muramoyl-L-alanyl-D-glutamyl-meso-2,6-diaminopimeloyl-D-alanyl-D-alanine + UDP-N-acetyl-alpha-D-glucosamine = di-trans,octa-cis-undecaprenyl diphospho-[N-acetyl-alpha-D-glucosaminyl-(1->4)]-N-acetyl-alpha-D-muramoyl-L-alanyl-D-glutamyl-meso-2,6-diaminopimeloyl-D-alanyl-D-alanine + UDP + H(+) [RHEA:31227]
Member: lipid II isoglutaminyl synthase (glutamine-hydrolyzing) (EC 6.3.5.13); glutaminase (EC 3.5.1.2). Genes: gatD (CZ674_11645, A0A1R4GFQ2)
  beta-D-GlcNAc-(1->4)-Mur2Ac(oyl-L-Ala-gamma-D-Glu-L-Lys-D-Ala-D-Ala)-di-trans,octa-cis-undecaprenyl diphosphate + L-glutamine + ATP + H2O = beta-D-GlcNAc-(1->4)-Mur2Ac(oyl-L-Ala-D-isoglutaminyl-L-Lys-D-Ala-D-Ala)-di-trans,octa-cis-undecaprenyl diphosphate + L-glutamate + ADP + phosphate + H(+) [RHEA:57928]
  L-glutamine + H2O = L-glutamate + NH4(+) [RHEA:15889]
Member: lipid II isoglutaminyl synthase (glutamine-hydrolyzing) (EC 6.3.5.13). Genes: murT (CZ674_11640, A0A1R4GFR0)
  beta-D-GlcNAc-(1->4)-Mur2Ac(oyl-L-Ala-gamma-D-Glu-L-Lys-D-Ala-D-Ala)-di-trans,octa-cis-undecaprenyl diphosphate + L-glutamine + ATP + H2O = beta-D-GlcNAc-(1->4)-Mur2Ac(oyl-L-Ala-D-isoglutaminyl-L-Lys-D-Ala-D-Ala)-di-trans,octa-cis-undecaprenyl diphosphate + L-glutamate + ADP + phosphate + H(+) [RHEA:57928]
  beta-D-GlcNAc-(1->4)-Mur2Ac(oyl-L-Ala-gamma-D-Glu-L-Lys-D-Ala-D-Ala)-di-trans,octa-cis-undecaprenyl diphosphate + ATP = beta-D-GlcNAc-(1->4)-Mur2Ac(oyl-L-Ala-gamma-D-O-P-Glu-L-Lys-D-Ala-D-Ala)-di-trans,octa-cis-undecaprenyl diphosphate + ADP [RHEA:59488]
  beta-D-GlcNAc-(1->4)-Mur2Ac(oyl-L-Ala-gamma-D-O-P-Glu-L-Lys-D-Ala-D-Ala)-di-trans,octa-cis-undecaprenyl diphosphate + NH4(+) = beta-D-GlcNAc-(1->4)-Mur2Ac(oyl-L-Ala-D-isoglutaminyl-L-Lys-D-Ala-D-Ala)-di-trans,octa-cis-undecaprenyl diphosphate + phosphate + H(+) [RHEA:57932]
Other members. Genes: murE (CZ674_08950, A0A1R4G5S0)

Pathway: peptidoglycan biosynthesis (cell wall biogenesis) in Agrococcus casei LMG 22410.
